A KEGG organism pathway
Organism: Paraburkholderia pallida (Prokaryotes > Bacteria > Betaproteobacteria > Paraburkholderia)
Projected from a reference pathway through KEGG orthologs, so not all of it need apply to this organism.

Reaction sequence 1:
Step 1: Chorismate <=> 4-Hydroxybenzoate. 4-Hydroxybenzoate + Pyruvate <=> Chorismate (R01302, EC 4.1.3.40). Catalysed by chorismate lyase: E1956_13775; chorismate lyase / 3-hydroxybenzoate synthase: E1956_39925.
Step 2: 4-Hydroxybenzoate + all-trans-Polyprenyl diphosphate => 4-Hydroxy-3-polyprenylbenzoate. all-trans-Polyprenyl diphosphate + 4-Hydroxybenzoate <=> 4-Hydroxy-3-polyprenylbenzoate + Diphosphate (R05000, EC 2.5.1.39). Catalysed by 4-hydroxybenzoate polyprenyltransferase: E1956_00380.
Step 3: 4-Hydroxy-3-polyprenylbenzoate => 2-Polyprenylphenol. 2-Polyprenylphenol + CO2 <=> 4-Hydroxy-3-polyprenylbenzoate (R04985, EC 4.1.1.98). Catalysed by 4-hydroxy-3-polyprenylbenzoate decarboxylase: E1956_06725; flavin prenyltransferase: E1956_27535, E1956_04855.
Step 4: 2-Polyprenylphenol => 2-Polyprenyl-6-hydroxyphenol. 2-Polyprenylphenol + NADPH + H+ + Oxygen <=> 2-Polyprenyl-6-hydroxyphenol + NADP+ + H2O (R08768, EC 1.14.13.240). Catalysed by 2-polyprenylphenol 6-hydroxylase: E1956_04920.
Step 5: 2-Polyprenyl-6-hydroxyphenol => 2-Polyprenyl-6-methoxyphenol. 2-Polyprenyl-6-hydroxyphenol + S-Adenosyl-L-methionine <=> 2-Polyprenyl-6-methoxyphenol + S-Adenosyl-L-homocysteine (R08769, EC 2.1.1.222). Catalysed by 2-polyprenyl-6-hydroxyphenyl methylase / 3-demethylubiquinone-9 3-methyltransferase: ubiG (E1956_07365).
Step 6: 2-Polyprenyl-6-methoxyphenol => 2-Methoxy-6-all-trans-polyprenyl-1,4-benzoquinol. 2-Polyprenyl-6-methoxyphenol + Oxygen <=> 2-Methoxy-6-all-trans-polyprenyl-1,4-benzoquinol + H2O (R12658, EC 1.14.13.-). Catalysed by 2-octaprenyl-6-methoxyphenol hydroxylase: E1956_00570.
Step 7: 2-Methoxy-6-all-trans-polyprenyl-1,4-benzoquinol => 5-Methoxy-2-methyl-3-(all-trans-polyprenyl)benzene-1,4-diol. S-Adenosyl-L-methionine + 2-Methoxy-6-all-trans-polyprenyl-1,4-benzoquinol <=> S-Adenosyl-L-homocysteine + 5-Methoxy-2-methyl-3-(all-trans-polyprenyl)benzene-1,4-diol (R09737, EC 2.1.1.201). Catalysed by demethylmenaquinone methyltransferase / 2-methoxy-6-polyprenyl-1,4-benzoquinol methylase: ubiE (E1956_05420).
Step 8: 5-Methoxy-2-methyl-3-(all-trans-polyprenyl)benzene-1,4-diol => 3-Demethylubiquinol. 5-Methoxy-2-methyl-3-(all-trans-polyprenyl)benzene-1,4-diol + Reduced acceptor + Oxygen <=> 3-Demethylubiquinol + Acceptor + H2O (R12067, EC 1.14.99.60). Catalysed by 3-demethoxyubiquinol 3-hydroxylase: coq7 (E1956_05070).
Step 9: 3-Demethylubiquinol => Ubiquinol. S-Adenosyl-L-methionine + 3-Demethylubiquinol <=> S-Adenosyl-L-homocysteine + Ubiquinol (R12657, EC 2.1.1.64). Catalysed by 2-polyprenyl-6-hydroxyphenyl methylase / 3-demethylubiquinone-9 3-methyltransferase: ubiG.

Further reactions:
* Demethylmenaquinol => Menaquinol. Demethylmenaquinol + S-Adenosyl-L-methionine <=> Menaquinol + S-Adenosyl-L-homocysteine (R09736, EC 2.1.1.163). Catalysed by demethylmenaquinone methyltransferase / 2-methoxy-6-polyprenyl-1,4-benzoquinol methylase: ubiE.
* Phylloquinone => Phylloquinol. Phylloquinone + NADH + H+ <=> Phylloquinol + NAD+ (R03816, EC 1.6.5.2). Catalysed by NAD(P)H dehydrogenase (quinone): E1956_19250, E1956_30925, E1956_33730, E1956_40025, E1956_42730; NAD(P)H dehydrogenase (quinone): wrbA (E1956_27865), E1956_04000, wrbA (E1956_44000), wrbA (E1956_12785).
* Links 2-Polyprenyl-3-methyl-6-methoxy-1,4-benzoquinone and 2-Polyprenyl-3-methyl-5-hydroxy-6-methoxy-1,4-benzoquinone. 2-Polyprenyl-3-methyl-6-methoxy-1,4-benzoquinone + Reduced acceptor + Oxygen <=> 2-Polyprenyl-3-methyl-5-hydroxy-6-methoxy-1,4-benzoquinone + Acceptor + H2O (R08775, EC 1.14.13.-). Catalysed by 3-demethoxyubiquinol 3-hydroxylase: coq7.
* Menaquinone => Menaquinol. Menaquinone + H+ + NADH <=> Menaquinol + NAD+ (R02964, EC 1.6.5.2). Catalysed by NAD(P)H dehydrogenase (quinone): E1956_19250, E1956_30925, E1956_33730, E1956_40025, E1956_42730; NAD(P)H dehydrogenase (quinone): wrbA, E1956_04000.
* 3-(4-Hydroxyphenyl)pyruvate => Homogentisate. 3-(4-Hydroxyphenyl)pyruvate + Oxygen <=> Homogentisate + CO2 (R02521, EC 1.13.11.27). Catalysed by 4-hydroxyphenylpyruvate dioxygenase: E1956_17555, E1956_19905, E1956_21625, hppD (E1956_04040).
* 4-Hydroxybenzoyl-CoA => 4-Hydroxybenzoate. 4-Hydroxybenzoyl-CoA + H2O <=> 4-Hydroxybenzoate + CoA (R01301, EC 3.1.2.23). Catalysed by 4-hydroxybenzoyl-CoA thioesterase: E1956_18890.
* 2-Polyprenyl-6-methoxyphenol + Oxygen <=> 2-Polyprenyl-6-methoxy-1,4-benzoquinone + H2O (R08773, EC 1.14.13.-). Catalysed by 2-octaprenyl-6-methoxyphenol hydroxylase: E1956_00570.
* 2-Polyprenyl-6-methoxy-1,4-benzoquinone + S-Adenosyl-L-methionine <=> 2-Polyprenyl-3-methyl-6-methoxy-1,4-benzoquinone + S-Adenosyl-L-homocysteine (R08774). Catalysed by demethylmenaquinone methyltransferase / 2-methoxy-6-polyprenyl-1,4-benzoquinol methylase: ubiE.

The pathway described above: Ubiquinone and other terpenoid-quinone biosynthesis - Paraburkholderia pallida
KEGG pathway ppai00130
Class: Metabolism > Metabolism of cofactors and vitamins

Modules complete in this genome:
* Ubiquinone biosynthesis, prokaryotes, chorismate (+ polyprenyl-PP) => ubiquinol (M00117)
